Ubiquinone biosynthesis in Luteibacter rhizovicinus DSM 16549

Class: Cofactor biosynthesis. Proteins placed by automatic annotation (unreviewed entries).

Member: 4-hydroxybenzoate polyprenyltransferase (EC 2.5.1.39). Genes: ubiA (BJI69_08715, A0A1L3EZG8)
  all-trans-octaprenyl diphosphate + 4-hydroxybenzoate = 4-hydroxy-3-(all-trans-octaprenyl)benzoate + diphosphate [RHEA:27782]
Member: 2-methoxy-6-polyprenyl-1,4-benzoquinol methylase (EC 2.1.1.201); demethylmenaquinone methyltransferase (EC 2.1.1.163). Genes: ubiE (BJI69_05520, A0A0G9HEX2)
  a 2-methoxy-6-(all-trans-polyprenyl)benzene-1,4-diol + S-adenosyl-L-methionine = a 5-methoxy-2-methyl-3-(all-trans-polyprenyl)benzene-1,4-diol + S-adenosyl-L-homocysteine + H(+) [RHEA:28286]
  a 2-demethylmenaquinol + S-adenosyl-L-methionine = a menaquinol + S-adenosyl-L-homocysteine + H(+) [RHEA:42640]
Member: 3-demethylubiquinol 3-O-methyltransferase (EC 2.1.1.64); 2-polyprenyl-6-hydroxyphenol methylase (EC 2.1.1.222). Genes: ubiG (BJI69_00750, A0A1L3ENE3)
  a 3-demethylubiquinol + S-adenosyl-L-methionine = a ubiquinol + S-adenosyl-L-homocysteine + H(+) [RHEA:44380]
  a 3-(all-trans-polyprenyl)benzene-1,2-diol + S-adenosyl-L-methionine = a 2-methoxy-6-(all-trans-polyprenyl)phenol + S-adenosyl-L-homocysteine + H(+) [RHEA:31411]
Member: 3-demethoxyubiquinol 3-hydroxylase (EC 1.14.99.60). Genes: coq7 (BJI69_04830, A0A0G9HJ87)
  a 5-methoxy-2-methyl-3-(all-trans-polyprenyl)benzene-1,4-diol + AH2 + O2 = a 3-demethylubiquinol + A + H2O [RHEA:50908]
Other members. Genes: BJI69_03615 (A0A0G9H7G9), BJI69_05650 (A0A0G9HEU3), BJI69_03610 (A0A1L3EPX6), ubiJ (BJI69_05645, A0A1L3EZ73), ubiK (BJI69_05720, A0A1L3EZ79)
